Solute transport > carrier-mediated transport > MFS superfamily > nitrate transporter (NRT2)
Eragrostis curvula, MapMan bin assignment (PLAZA 5.0)

Identifier: 24.2.2.10
Parent bin: Solute transport > carrier-mediated transport > MFS superfamily

Genes assigned to this bin (9):
EJB05_25515, EJB05_17286, EJB05_25514, EJB05_25199, EJB05_25509, EJB05_55739, EJB05_25512, EJB05_15935, EJB05_25510
